Organism: Brassica napus
Source: PlantRegMap
Method: promoter motif matches that lie in conserved elements or pass the FunTFBS conservation filter

Targets with a functional binding site (FunTFBS) (62):
BnaA01g14020D, BnaA01g14850D, BnaA01g19270D, BnaA02g32440D, BnaA02g34260D, BnaA03g01520D, BnaA03g14560D, BnaA03g14570D, BnaA03g23210D, BnaA03g23220D, BnaA03g55110D, BnaA03g57620D, BnaA04g02360D, BnaA04g23150D, BnaA05g01650D, BnaA05g30290D, BnaA06g22120D, BnaA06g23530D, BnaA06g36330D, BnaA07g04160D, BnaA07g20030D, BnaA07g28040D, BnaA07g35350D, BnaA08g14660D, BnaA09g19810D,
BnaA09g31540D, BnaA09g42120D, BnaA09g50150D, BnaA09g55700D, BnaA10g29230D, BnaA10g29240D, BnaAnng34180D, BnaC01g16510D, BnaC01g23220D, BnaC02g10920D, BnaC02g10930D, BnaC02g37020D, BnaC02g41180D, BnaC02g43180D, BnaC02g46550D, BnaC03g01930D, BnaC03g31400D, BnaC03g50440D, BnaC04g24030D, BnaC04g41140D, BnaC05g44660D, BnaC06g03340D, BnaC06g40250D, BnaC06g41800D, BnaC07g03850D,
BnaC07g14910D, BnaC07g45690D, BnaC08g11750D, BnaC08g34530D, BnaC08g38950D, BnaC09g11210D, BnaC09g14570D, BnaCnng27030D, BnaCnng39000D, BnaCnng44450D, BnaCnng51070D, BnaCnng62500D

Regulon: BnaCnng71060D targets
